Organism: Ananas comosus
Source: MapMan bin assignment (PLAZA 5.0)

Genes assigned to this bin (2):
- LOC109716472 (fructose-bisphosphate aldolase 3, chloroplastic-like)
- LOC109723031 (fructose-bisphosphate aldolase, chloroplastic)

MapMan bin: Carbohydrate metabolism > plastidial glycolysis > fructose-1,6-bisphosphate aldolase
Identifier: 3.12.2
Parent bin: Carbohydrate metabolism > plastidial glycolysis
